One subsystem of AGORA2 Prevotella copri CB7 DSM 18205, a genome-scale metabolic model of Prevotella copri CB7 DSM 18205, version 2.01: 105 reactions and 23 genes.
Reactions are grouped by the subsystem they have in other AGORA2 strains.

1. 1-tetradecanoyl-sn-glycerol 3-phosphate O-acyltransferase (n-C12:0), EC 2.3.1.51
   1-acyl-sn-glycerol 3-phosphate(2-) + Dodecanoyl-ACP (n-C12:0ACP) -> acyl carrier protein + 1,2-didodecanoyl-sn-glycerol 3-phosphate  (cytoplasm)
   Genes: 537011.5.peg.3574 or 537011.5.peg.75
   MetaNetX MNXR68311

2. 2-methylbutanoyl-CoA[acyl-carrier-protein] transferase, EC 2.3.1.180
   2-methylbutanoyl-CoA(4-) + acyl carrier protein <-> 2-methylbutanoyl-ACP,2-methylbutyryl-ACP + CoA  (cytoplasm)
   Genes: 537011.5.peg.1351 or 537011.5.peg.3692
   MetaNetX MNXR53357

3. 14-methyl-hexa-decanoyl-ACP[acyl-carrier-protein] transferase, EC 2.3.1.180
   14-methyl-hexa-decanoyl-ACP + CoA <-> acyl carrier protein + fa12coa,Anteiso-C17:0 CoA Anteisoheptadecanoyl-CoA  (cytoplasm)
   Genes: 537011.5.peg.1351 or 537011.5.peg.3692
   MetaNetX MNXR53361

4. 12-methyl-tetra-decanoyl-ACP[acyl-carrier-protein] transferase, EC 2.3.1.180
   12-methyl-tetra-decanoyl-ACP + CoA <-> acyl carrier protein + fa4coa,Anteiso-C15:0 CoA Anteisopentadecanoyl-CoA  (cytoplasm)
   Genes: 537011.5.peg.1351 or 537011.5.peg.3692
   MetaNetX MNXR53360

5. 2-methylpropionyl-CoA[acyl-carrier-protein] transferase, EC 2.3.1.180
   acyl carrier protein + isobutyryl-CoA(4-) <-> 2-methylpropionyl-ACP,isobutyryl-ACP + CoA  (cytoplasm)
   Genes: 537011.5.peg.1351 or 537011.5.peg.3692
   MetaNetX MNXR53359

6. 14-methyl-pentadecanoyl-ACP[acyl-carrier-protein] transferase, EC 2.3.1.180
   14-methyl-pentadecanoyl-ACP + CoA <-> acyl carrier protein + fa6coa,Iso-C16:0 CoA Isohexadecanoyl-CoA  (cytoplasm)
   Genes: 537011.5.peg.1351 or 537011.5.peg.3692
   MetaNetX MNXR53365

7. 15-methyl-hexa-decanoyl-ACP[acyl-carrier-protein] transferase, EC 2.3.1.180
   15-methyl-hexa-decanoyl-ACP + CoA <-> acyl carrier protein + fa11coa, Iso-C17:0 CoA Isoheptadecanoyl-CoA  (cytoplasm)
   Genes: 537011.5.peg.1351 or 537011.5.peg.3692
   MetaNetX MNXR53363

8. 13-methyl-tetra-decanoyl-ACP[acyl-carrier-protein] transferase, EC 2.3.1.180
   13-methyl-tetra-decanoyl-ACP + CoA <-> acyl carrier protein + fa3coa,Iso-C15:0 CoA Isopentadecanoyl-CoA  (cytoplasm)
   Genes: 537011.5.peg.1351 or 537011.5.peg.3692
   MetaNetX MNXR53362

9. 12-methyl-tridecanoyl-ACP[acyl-carrier-protein] transferase, EC 2.3.1.180
   12-methyl-tridecanoyl-ACP + CoA <-> acyl carrier protein + fa1coa,Iso-C14:0 CoA Isotetradecanoyl-CoA  (cytoplasm)
   Genes: 537011.5.peg.1351 or 537011.5.peg.3692
   MetaNetX MNXR53364

10. 3-methylbutanoyl-CoA[acyl-carrier-protein] transferase, EC 2.3.1.180
   acyl carrier protein + Isovaleryl-CoA <-> 3-methylbutanoyl-ACP,isovaleryl-ACP + CoA  (cytoplasm)
   Genes: 537011.5.peg.1351 or 537011.5.peg.3692
   MetaNetX MNXR53358

11. hexadecanoyl-ACP[acyl-carrier-protein] transferase, EC 2.3.1.180
   CoA + Palmitoyl-ACP (n-C16:0ACP) <-> acyl carrier protein + Palmitoyl-CoA (n-C16:0CoA)  (cytoplasm)
   Genes: 537011.5.peg.1351 or 537011.5.peg.3692
   MetaNetX MNXR78083

12. stearyl-ACP[acyl-carrier-protein] transferase, EC 2.3.1.180
   CoA + Octadecanoyl-ACP (n-C18:0ACP) <-> acyl carrier protein + Stearoyl-CoA (n-C18:0CoA)  (cytoplasm)
   Genes: 537011.5.peg.1351 or 537011.5.peg.3692
   MetaNetX MNXR53368

13. tetradecanoyl-ACP[acyl-carrier-protein] transferase, EC 2.3.1.180
   CoA + Myristoyl-ACP (n-C14:0ACP) <-> acyl carrier protein + Tetradecanoyl-CoA (n-C14:0CoA)  (cytoplasm)
   Genes: 537011.5.peg.1351 or 537011.5.peg.3692
   MetaNetX MNXR53366

14. myristoyl-1-acylglycerol-3-phosphate O-acyltransferase, EC 2.3.1.51
   1-tetradecanoyl-sn-glycerol 3-phosphate + Tetradecanoyl-CoA (n-C14:0CoA) -> CoA + 1,2-ditetradecanoyl-sn-glycerol 3-phosphate  (cytoplasm)
   Genes: 537011.5.peg.3574 or 537011.5.peg.75
   MetaNetX MNXR94333

15. CDP-diacylglycerol synthetase (n-C14:0), EC 2.7.7.41
   CTP + H+ + 1,2-ditetradecanoyl-sn-glycerol 3-phosphate -> CDP-1,2-ditetradecanoylglycerol + Diphosphate  (cytoplasm)
   Genes: 537011.5.peg.1557 or 537011.5.peg.3481
   MetaNetX MNXR82152

16. Phosphatidylglycerol synthase (n-C14:0), EC 2.7.8.5
   CDP-1,2-ditetradecanoylglycerol + Glycerol 3-phosphate -> CMP + H+ + Phosphatidylglycerophosphate (ditetradecanoyl, n-C14:0)  (cytoplasm)
   Genes: 537011.5.peg.3957 or 537011.5.peg.476
   MetaNetX MNXR69693

17. phosphatidylglycerol phosphate phosphatase (n-C14:0), EC 3.1.3.27
   H2O + Phosphatidylglycerophosphate (ditetradecanoyl, n-C14:0) -> Phosphatidylglycerol (ditetradecanoyl, n-C14:0) + phosphate  (cytoplasm)
   Genes: 537011.5.peg.3958 or 537011.5.peg.4541 or 537011.5.peg.477
   MetaNetX MNXR94243

18. myristoyl-cardiolipin synthase, EC 2.7.8.-
   2 Phosphatidylglycerol (ditetradecanoyl, n-C14:0) <-> cardiolipin (tetratetradecanoyl, n-C14:0) + Glycerol  (cytoplasm)
   Genes: 537011.5.peg.1098 or 537011.5.peg.1497 or 537011.5.peg.2833 or 537011.5.peg.3420
   MetaNetX MNXR94338

19. palmitoyl-cardiolipin synthase, EC 2.7.8.-
   2 Phosphatidylglycerol (dihexadecanoyl, n-C16:0) <-> cardiolipin (tetrahexadecanoyl, n-C16:0) + Glycerol  (cytoplasm)
   Genes: 537011.5.peg.1098 or 537011.5.peg.1497 or 537011.5.peg.2833 or 537011.5.peg.3420
   MetaNetX MNXR80553

20. stearoyl-cardiolipin synthase, EC 2.7.8.-
   2 Phosphatidylglycerol (dioctadecanoyl, n-C18:0) <-> cardiolipin (tetraoctadecanoyl, n-C18:0) + Glycerol  (cytoplasm)
   Genes: 537011.5.peg.1098 or 537011.5.peg.1497 or 537011.5.peg.2833 or 537011.5.peg.3420
   MetaNetX MNXR80555

21. anteisopentadecanoyl-cardiolipin synthase, EC 2.7.8.-
   2 Phosphatidylglycerol (12-methyl-tetradecanoyl, anteiso-C15) <-> cardiolipin (12-methyl-tetradecanoyl, anteiso-C15) + Glycerol  (cytoplasm)
   Genes: 537011.5.peg.1098 or 537011.5.peg.1497 or 537011.5.peg.2833 or 537011.5.peg.3420
   MetaNetX MNXR80560

22. anteisoheptadecanoyl-cardiolipin synthase, EC 2.7.8.-
   2 Phosphatidylglycerol (14-methyl-hexadecanoyl, anteiso-C17) <-> cardiolipin (14-methyl-hexadecanoyl, anteiso-C17) + Glycerol  (cytoplasm)
   Genes: 537011.5.peg.1098 or 537011.5.peg.1497 or 537011.5.peg.2833 or 537011.5.peg.3420
   MetaNetX MNXR80557

23. isotetradecanoyl-cardiolipin synthase, EC 2.7.8.-
   2 Phosphatidylglycerol (12-methyltridecanoyl, iso-C14) <-> cardiolipin (12-methyl-tridecanoyl, iso-C14) + Glycerol  (cytoplasm)
   Genes: 537011.5.peg.1098 or 537011.5.peg.1497 or 537011.5.peg.2833 or 537011.5.peg.3420
   MetaNetX MNXR80558

24. isopentadecanoyl-cardiolipin synthase, EC 2.7.8.-
   2 Phosphatidylglycerol (13-methyltetradecanoyl, iso-C15) <-> cardiolipin (13-methyl-tetradecanoyl, iso-C15) + Glycerol  (cytoplasm)
   Genes: 537011.5.peg.1098 or 537011.5.peg.1497 or 537011.5.peg.2833 or 537011.5.peg.3420
   MetaNetX MNXR80559

25. isohexadecanoyl-cardiolipin synthase, EC 2.7.8.-
   2 Phosphatidylglycerol (14-methylpentadecanoyl, iso-C16) <-> cardiolipin (14-methyl-pentadecanoyl, iso-C16) + Glycerol  (cytoplasm)
   Genes: 537011.5.peg.1098 or 537011.5.peg.1497 or 537011.5.peg.2833 or 537011.5.peg.3420
   MetaNetX MNXR80561

26. isoheptadecanoyl-cardiolipin synthase, EC 2.7.8.-
   2 Phosphatidylglycerol (15-methyl-hexadecanoyl, iso-C17) <-> cardiolipin (15-methyl-hexadecanoyl, iso-C17) + Glycerol  (cytoplasm)
   Genes: 537011.5.peg.1098 or 537011.5.peg.1497 or 537011.5.peg.2833 or 537011.5.peg.3420
   MetaNetX MNXR80556

27. Phosphatidylserine syntase (n-C14:0), EC 2.7.8.8
   CDP-1,2-ditetradecanoylglycerol + L-serine -> CMP + H+ + phosphatidylserine (ditetradecanoyl, n-C14:0)  (cytoplasm)
   Genes: 537011.5.peg.4071 or 537011.5.peg.607
   MetaNetX MNXR69813

28. Phosphatidylserine decarboxylase (n-C14:0), EC 4.1.1.65
   H+ + phosphatidylserine (ditetradecanoyl, n-C14:0) -> CO2 + phosphatidylethanolamine (ditetradecanoyl, n-C14:0)  (cytoplasm)
   Genes: 537011.5.peg.4070 or 537011.5.peg.608
   MetaNetX MNXR69802

29. stearoyl-1-acylglycerol-3-phosphate O-acyltransferase, EC 2.3.1.51
   1-octadecanoyl-sn-glycerol 3-phosphate + Stearoyl-CoA (n-C18:0CoA) -> CoA + 1,2-dioctadecanoyl-sn-glycerol 3-phosphate  (cytoplasm)
   Genes: 537011.5.peg.3574 or 537011.5.peg.75
   MetaNetX MNXR94334

30. CDP-diacylglycerol synthetase (n-C18:0), EC 2.7.7.41
   CTP + H+ + 1,2-dioctadecanoyl-sn-glycerol 3-phosphate -> CDP-1,2-dioctadecanoylglycerol + Diphosphate  (cytoplasm)
   Genes: 537011.5.peg.1557 or 537011.5.peg.3481
   MetaNetX MNXR82154

31. Phosphatidylglycerol synthase (n-C18:0), EC 2.7.8.5
   CDP-1,2-dioctadecanoylglycerol + Glycerol 3-phosphate -> CMP + H+ + Phosphatidylglycerophosphate (dioctadecanoyl, n-C18:0)  (cytoplasm)
   Genes: 537011.5.peg.3957 or 537011.5.peg.476
   MetaNetX MNXR69698

32. phosphatidylglycerol phosphate phosphatase (n-C18:0), EC 3.1.3.27
   H2O + Phosphatidylglycerophosphate (dioctadecanoyl, n-C18:0) -> Phosphatidylglycerol (dioctadecanoyl, n-C18:0) + phosphate  (cytoplasm)
   Genes: 537011.5.peg.3958 or 537011.5.peg.4541 or 537011.5.peg.477
   MetaNetX MNXR69686

33. Phosphatidylserine syntase (n-C18:0), EC 2.7.8.8
   CDP-1,2-dioctadecanoylglycerol + L-serine -> CMP + H+ + phosphatidylserine (dioctadecanoyl, n-C18:0)  (cytoplasm)
   Genes: 537011.5.peg.4071 or 537011.5.peg.607
   MetaNetX MNXR69817

34. Phosphatidylserine decarboxylase (n-C18:0), EC 4.1.1.65
   H+ + phosphatidylserine (dioctadecanoyl, n-C18:0) -> CO2 + phosphatidylethanolamine (dioctadecanoyl, n-C18:0)  (cytoplasm)
   Genes: 537011.5.peg.4070 or 537011.5.peg.608
   MetaNetX MNXR69806

35. palmitoyl-1-acylglycerol-3-phosphate O-acyltransferase, EC 2.3.1.51
   1-hexadecanoyl-sn-glycerol 3-phosphate + Palmitoyl-CoA (n-C16:0CoA) -> CoA + 1,2-dihexadecanoyl-sn-glycerol 3-phosphate  (cytoplasm)
   Genes: 537011.5.peg.3574 or 537011.5.peg.75
   MetaNetX MNXR94332

36. CDP-diacylglycerol synthetase (n-C16:0), EC 2.7.7.41
   CTP + H+ + 1,2-dihexadecanoyl-sn-glycerol 3-phosphate -> CDP-1,2-dihexadecanoylglycerol + Diphosphate  (cytoplasm)
   Genes: 537011.5.peg.1557 or 537011.5.peg.3481
   MetaNetX MNXR82153

37. Phosphatidylglycerol synthase (n-C16:0), EC 2.7.8.5
   CDP-1,2-dihexadecanoylglycerol + Glycerol 3-phosphate -> CMP + H+ + Phosphatidylglycerophosphate (dihexadecanoyl, n-C16:0)  (cytoplasm)
   Genes: 537011.5.peg.3957 or 537011.5.peg.476
   MetaNetX MNXR69695

38. phosphatidylglycerol phosphate phosphatase (n-C16:0), EC 3.1.3.27
   H2O + Phosphatidylglycerophosphate (dihexadecanoyl, n-C16:0) -> Phosphatidylglycerol (dihexadecanoyl, n-C16:0) + phosphate  (cytoplasm)
   Genes: 537011.5.peg.3958 or 537011.5.peg.4541 or 537011.5.peg.477
   MetaNetX MNXR69683

39. Phosphatidylserine syntase (n-C16:0), EC 2.7.8.8
   CDP-1,2-dihexadecanoylglycerol + L-serine -> CMP + H+ + phosphatidylserine (dihexadecanoyl, n-C16:0)  (cytoplasm)
   Genes: 537011.5.peg.4071 or 537011.5.peg.607
   MetaNetX MNXR69815

40. Phosphatidylserine decarboxylase (n-C16:0), EC 4.1.1.65
   H+ + phosphatidylserine (dihexadecanoyl, n-C16:0) -> CO2 + phosphatidylethanolamine (dihexadecanoyl, n-C16:0)  (cytoplasm)
   Genes: 537011.5.peg.4070 or 537011.5.peg.608
   MetaNetX MNXR69804

41. isotetradecanoyl-1-acylglycerol-3-phosphate O-acyltransferase, EC 2.3.1.51
   1-isotetradecanoyl-sn-glycerol 3-phosphate (12-methyl-tridecanoyl, iso-C14) + fa1coa,Iso-C14:0 CoA Isotetradecanoyl-CoA -> CoA + H+ + 1,2-diisotetradecanoyl-sn-glycerol 3-phosphate (12-methyl-tridecanoyl, iso-C14)  (cytoplasm)
   Genes: 537011.5.peg.3574 or 537011.5.peg.75
   MetaNetX MNXR28673

42. isotetradecanoyl-phosphatidate cytidylyltransferase, EC 2.7.7.41
   CTP + H+ + 1,2-diisotetradecanoyl-sn-glycerol 3-phosphate (12-methyl-tridecanoyl, iso-C14) -> CDP-1,2-diisotetradecanoylglycerol (12-methyl-tridecanoyl, iso-C14) + Diphosphate  (cytoplasm)
   Genes: 537011.5.peg.1557 or 537011.5.peg.3481
   MetaNetX MNXR80503

43. isotetradecanoyl-CDPdiacylglycerolsn-glycerol-3-phosphate 3-phosphatidyltransferase, EC 2.7.8.5
   CDP-1,2-diisotetradecanoylglycerol (12-methyl-tridecanoyl, iso-C14) + Glycerol 3-phosphate -> CMP + H+ + Phosphatidylglycerophosphate (12-methyltridecanoyl, iso-C14)  (cytoplasm)
   Genes: 537011.5.peg.3957 or 537011.5.peg.476
   MetaNetX MNXR28718

44. isotetradecanoyl-Phosphatidylglycerophosphate phosphohydrolase, EC 3.1.3.27
   H2O + Phosphatidylglycerophosphate (12-methyltridecanoyl, iso-C14) -> Phosphatidylglycerol (12-methyltridecanoyl, iso-C14) + phosphate  (cytoplasm)
   Genes: 537011.5.peg.3958 or 537011.5.peg.4541 or 537011.5.peg.477
   MetaNetX MNXR28724

45. isotetradecanoyl-CDPdiacylglycerol-serine O-phosphatidyltransferase, EC 2.7.8.8
   CDP-1,2-diisotetradecanoylglycerol (12-methyl-tridecanoyl, iso-C14) + L-serine -> CMP + H+ + Phosphatidylserine (12-methyl-tridecanoyl, iso-C14)  (cytoplasm)
   Genes: 537011.5.peg.4071 or 537011.5.peg.607
   MetaNetX MNXR28685

46. isotetradecanoyl-phosphatidylserine decarboxylase, EC 4.1.1.65
   H+ + Phosphatidylserine (12-methyl-tridecanoyl, iso-C14) -> CO2 + Phosphatidylethanolamine (12-methyl-tridecanoyl, iso-C14)  (cytoplasm)
   Genes: 537011.5.peg.4070 or 537011.5.peg.608
   MetaNetX MNXR28691

47. isopentadecanoyl-1-acylglycerol-3-phosphate O-acyltransferase, EC 2.3.1.51
   1-isopentadecanoyl-sn-glycerol 3-phosphate (13-methyl-tetradecanoyl, iso-C15) + fa3coa,Iso-C15:0 CoA Isopentadecanoyl-CoA -> CoA + H+ + 1,2-diisopentadecanoyl-sn-glycerol 3-phosphate (13-methyl-tetradecanoyl, iso-C15)  (cytoplasm)
   Genes: 537011.5.peg.3574 or 537011.5.peg.75
   MetaNetX MNXR28674

48. isopentadecanoyl-phosphatidate cytidylyltransferase, EC 2.7.7.41
   CTP + H+ + 1,2-diisopentadecanoyl-sn-glycerol 3-phosphate (13-methyl-tetradecanoyl, iso-C15) -> CDP-1,2-diisopentadecanoylglycerol (13-methyl-tetradecanoyl, iso-C15) + Diphosphate  (cytoplasm)
   Genes: 537011.5.peg.1557 or 537011.5.peg.3481
   MetaNetX MNXR80504

49. isopentadecanoyl-CDPdiacylglycerolsn-glycerol-3-phosphate 3-phosphatidyltransferase, EC 2.7.8.5
   CDP-1,2-diisopentadecanoylglycerol (13-methyl-tetradecanoyl, iso-C15) + Glycerol 3-phosphate -> CMP + H+ + Phosphatidylglycerophosphate (13-methyltetradecanoyl, iso-C15)  (cytoplasm)
   Genes: 537011.5.peg.3957 or 537011.5.peg.476
   MetaNetX MNXR28719

50. isopentadecanoyl-Phosphatidylglycerophosphate phosphohydrolase, EC 3.1.3.27
   H2O + Phosphatidylglycerophosphate (13-methyltetradecanoyl, iso-C15) -> Phosphatidylglycerol (13-methyltetradecanoyl, iso-C15) + phosphate  (cytoplasm)
   Genes: 537011.5.peg.3958 or 537011.5.peg.4541 or 537011.5.peg.477
   MetaNetX MNXR28725

51. isopentadecanoyl-CDPdiacylglycerol-serine O-phosphatidyltransferase, EC 2.7.8.8
   CDP-1,2-diisopentadecanoylglycerol (13-methyl-tetradecanoyl, iso-C15) + L-serine -> CMP + H+ + Phosphatidylserine (13-methyl-tetradecanoyl, iso-C15)  (cytoplasm)
   Genes: 537011.5.peg.4071 or 537011.5.peg.607
   MetaNetX MNXR28686

52. isopentadecanoyl-phosphatidylserine decarboxylase, EC 4.1.1.65
   H+ + Phosphatidylserine (13-methyl-tetradecanoyl, iso-C15) -> CO2 + Phosphatidylethanolamine (13-methyl-tetradecanoyl, iso-C15)  (cytoplasm)
   Genes: 537011.5.peg.4070 or 537011.5.peg.608
   MetaNetX MNXR28692

53. isoheptadecanoyl-1-acylglycerol-3-phosphate O-acyltransferase, EC 2.3.1.51
   1-isoheptadecanoyl-sn-glycerol 3-phosphate (15-methyl-hexadecanoyl, iso-C17) + fa11coa, Iso-C17:0 CoA Isoheptadecanoyl-CoA -> CoA + 1,2-diisoheptadecanoyl-sn-glycerol 3-phosphate (15-methyl-hexadecanoyl, iso-C17)  (cytoplasm)
   Genes: 537011.5.peg.3574 or 537011.5.peg.75
   MetaNetX MNXR28672

54. isoheptadecanoyl-phosphatidate cytidylyltransferase, EC 2.7.7.41
   CTP + H+ + 1,2-diisoheptadecanoyl-sn-glycerol 3-phosphate (15-methyl-hexadecanoyl, iso-C17) -> CDP-1,2-diisoheptadecanoylglycerol (15-methyl-hexadecanoyl, iso-C17) + Diphosphate  (cytoplasm)
   Genes: 537011.5.peg.1557 or 537011.5.peg.3481
   MetaNetX MNXR80501

55. isoheptadecanoyl-CDPdiacylglycerolsn-glycerol-3-phosphate 3-phosphatidyltransferase, EC 2.7.8.5
   CDP-1,2-diisoheptadecanoylglycerol (15-methyl-hexadecanoyl, iso-C17) + Glycerol 3-phosphate -> CMP + H+ + Phosphatidylglycerophosphate (15-methyl-hexadecanoyl, iso-C17)  (cytoplasm)
   Genes: 537011.5.peg.3957 or 537011.5.peg.476
   MetaNetX MNXR28716

56. isoheptadecanoyl-Phosphatidylglycerophosphate phosphohydrolase, EC 3.1.3.27
   H2O + Phosphatidylglycerophosphate (15-methyl-hexadecanoyl, iso-C17) -> Phosphatidylglycerol (15-methyl-hexadecanoyl, iso-C17) + phosphate  (cytoplasm)
   Genes: 537011.5.peg.3958 or 537011.5.peg.4541 or 537011.5.peg.477
   MetaNetX MNXR28722

57. isoheptadecanoyl-CDPdiacylglycerol-serine O-phosphatidyltransferase, EC 2.7.8.8
   CDP-1,2-diisoheptadecanoylglycerol (15-methyl-hexadecanoyl, iso-C17) + L-serine -> CMP + H+ + Phosphatidylserine (15-methyl-hexadecanoyl, iso-C17)  (cytoplasm)
   Genes: 537011.5.peg.4071 or 537011.5.peg.607
   MetaNetX MNXR28683

58. isoheptadecanoyl-phosphatidylserine decarboxylase, EC 4.1.1.65
   H+ + Phosphatidylserine (15-methyl-hexadecanoyl, iso-C17) -> CO2 + Phosphatidylethanolamine (15-methyl-hexadecanoyl, iso-C17)  (cytoplasm)
   Genes: 537011.5.peg.4070 or 537011.5.peg.608
   MetaNetX MNXR28689

59. isohexadecanoyl-1-acylglycerol-3-phosphate O-acyltransferase, EC 2.3.1.51
   1-isohexadecanoyl-sn-glycerol 3-phosphate (14-methyl-pentadecanoyl, iso-C16) + fa6coa,Iso-C16:0 CoA Isohexadecanoyl-CoA -> CoA + H+ + 1,2-diisohexadecanoyl-sn-glycerol 3-phosphate (14-methyl-pentadecanoyl, iso-C16)  (cytoplasm)
   Genes: 537011.5.peg.3574 or 537011.5.peg.75
   MetaNetX MNXR28676

60. isohexadecanoyl-phosphatidate cytidylyltransferase, EC 2.7.7.41
   CTP + H+ + 1,2-diisohexadecanoyl-sn-glycerol 3-phosphate (14-methyl-pentadecanoyl, iso-C16) -> CDP-1,2-diisohexadecanoylglycerol (14-methyl-pentadecanoyl, iso-C16) + Diphosphate  (cytoplasm)
   Genes: 537011.5.peg.1557 or 537011.5.peg.3481
   MetaNetX MNXR80506

61. isohexadecanoyl-CDPdiacylglycerolsn-glycerol-3-phosphate 3-phosphatidyltransferase, EC 2.7.8.5
   CDP-1,2-diisohexadecanoylglycerol (14-methyl-pentadecanoyl, iso-C16) + Glycerol 3-phosphate -> CMP + H+ + Phosphatidylglycerophosphate (14-methylpentadecanoyl, iso-C16)  (cytoplasm)
   Genes: 537011.5.peg.3957 or 537011.5.peg.476
   MetaNetX MNXR28721

62. isohexadecanoyl-Phosphatidylglycerophosphate phosphohydrolase, EC 3.1.3.27
   H2O + Phosphatidylglycerophosphate (14-methylpentadecanoyl, iso-C16) -> Phosphatidylglycerol (14-methylpentadecanoyl, iso-C16) + phosphate  (cytoplasm)
   Genes: 537011.5.peg.3958 or 537011.5.peg.4541 or 537011.5.peg.477
   MetaNetX MNXR28727

63. isohexadecanoyl-CDPdiacylglycerol-serine O-phosphatidyltransferase, EC 2.7.8.8
   CDP-1,2-diisohexadecanoylglycerol (14-methyl-pentadecanoyl, iso-C16) + L-serine -> CMP + H+ + Phosphatidylserine (14-methyl-pentadecanoyl, iso-C16)  (cytoplasm)
   Genes: 537011.5.peg.4071 or 537011.5.peg.607
   MetaNetX MNXR28688

64. isohexadecanoyl-phosphatidylserine decarboxylase, EC 4.1.1.65
   H+ + Phosphatidylserine (14-methyl-pentadecanoyl, iso-C16) -> CO2 + Phosphatidylethanolamine (14-methyl-pentadecanoyl, iso-C16)  (cytoplasm)
   Genes: 537011.5.peg.4070 or 537011.5.peg.608
   MetaNetX MNXR28694

65. anteisopentadecanoyl-1-acylglycerol-3-phosphate O-acyltransferase, EC 2.3.1.51
   1-anteisopentadecanoyl-sn-glycerol 3-phosphate (12-methyl-tetradecanoyl, anteiso-C15) + fa4coa,Anteiso-C15:0 CoA Anteisopentadecanoyl-CoA -> CoA + H+ + 1,2-dianteisopentadecanoyl-sn-glycerol 3-phosphate (12-methyl-tetradecanoyl, anteiso-C15)  (cytoplasm)
   Genes: 537011.5.peg.3574 or 537011.5.peg.75
   MetaNetX MNXR28675

66. anteisopentadecanoyl-phosphatidate cytidylyltransferase, EC 2.7.7.41
   CTP + H+ + 1,2-dianteisopentadecanoyl-sn-glycerol 3-phosphate (12-methyl-tetradecanoyl, anteiso-C15) -> CDP-1,2-dianteisopentadecanoylglycerol (12-methyl-tetradecanoyl, anteiso-C15) + Diphosphate  (cytoplasm)
   Genes: 537011.5.peg.1557 or 537011.5.peg.3481
   MetaNetX MNXR80505

67. anteisopentadecanoyl-CDPdiacylglycerolsn-glycerol-3-phosphate 3-phosphatidyltransferase, EC 2.7.8.5
   CDP-1,2-dianteisopentadecanoylglycerol (12-methyl-tetradecanoyl, anteiso-C15) + Glycerol 3-phosphate -> CMP + H+ + Phosphatidylglycerophosphate (12-methyl-tetradecanoyl, anteiso-C15)  (cytoplasm)
   Genes: 537011.5.peg.3957 or 537011.5.peg.476
   MetaNetX MNXR28720

68. anteisopentadecanoyl-Phosphatidylglycerophosphate phosphohydrolase, EC 3.1.3.27
   H2O + Phosphatidylglycerophosphate (12-methyl-tetradecanoyl, anteiso-C15) -> Phosphatidylglycerol (12-methyl-tetradecanoyl, anteiso-C15) + phosphate  (cytoplasm)
   Genes: 537011.5.peg.3958 or 537011.5.peg.4541 or 537011.5.peg.477
   MetaNetX MNXR28726

69. anteisopentadecanoyl-CDPdiacylglycerol-serine O-phosphatidyltransferase, EC 2.7.8.8
   CDP-1,2-dianteisopentadecanoylglycerol (12-methyl-tetradecanoyl, anteiso-C15) + L-serine -> CMP + H+ + Phosphatidylserine (12-methyl-tetradecanoyl, anteiso-C15)  (cytoplasm)
   Genes: 537011.5.peg.4071 or 537011.5.peg.607
   MetaNetX MNXR28687

70. anteisopentadecanoyl-phosphatidylserine decarboxylase, EC 4.1.1.65
   H+ + Phosphatidylserine (12-methyl-tetradecanoyl, anteiso-C15) -> CO2 + Phosphatidylethanolamine (12-methyl-tetradecanoyl, anteiso-C15)  (cytoplasm)
   Genes: 537011.5.peg.4070 or 537011.5.peg.608
   MetaNetX MNXR28693

71. anteisoheptadecanoyl-1-acylglycerol-3-phosphate O-acyltransferase, EC 2.3.1.51
   1-anteisoheptadecanoyl-sn-glycerol 3-phosphate (14-methyl-hexadecanoyl, anteiso-C17) + fa12coa,Anteiso-C17:0 CoA Anteisoheptadecanoyl-CoA -> CoA + 1,2-dianteisoheptadecanoyl-sn-glycerol 3-phosphate (14-methyl-hexadecanoyl, anteiso-C17)  (cytoplasm)
   Genes: 537011.5.peg.3574 or 537011.5.peg.75
   MetaNetX MNXR28671

72. anteisoheptadecanoyl-phosphatidate cytidylyltransferase, EC 2.7.7.41
   CTP + H+ + 1,2-dianteisoheptadecanoyl-sn-glycerol 3-phosphate (14-methyl-hexadecanoyl, anteiso-C17) -> CDP-1,2-dianteisoheptadecanoylglycerol (14-methyl-hexadecanoyl, anteiso-C17) + Diphosphate  (cytoplasm)
   Genes: 537011.5.peg.1557 or 537011.5.peg.3481
   MetaNetX MNXR80502

73. anteisoheptadecanoyl-CDPdiacylglycerolsn-glycerol-3-phosphate 3-phosphatidyltransferase, EC 2.7.8.5
   CDP-1,2-dianteisoheptadecanoylglycerol (14-methyl-hexadecanoyl, anteiso-C17) + Glycerol 3-phosphate -> CMP + H+ + Phosphatidylglycerophosphate (14-methyl-hexadecanoyl, anteiso-C17)  (cytoplasm)
   Genes: 537011.5.peg.3957 or 537011.5.peg.476
   MetaNetX MNXR28717

74. anteisoheptadecanoyl-Phosphatidylglycerophosphate phosphohydrolase, EC 3.1.3.27
   H2O + Phosphatidylglycerophosphate (14-methyl-hexadecanoyl, anteiso-C17) -> Phosphatidylglycerol (14-methyl-hexadecanoyl, anteiso-C17) + phosphate  (cytoplasm)
   Genes: 537011.5.peg.3958 or 537011.5.peg.4541 or 537011.5.peg.477
   MetaNetX MNXR28723

75. anteisoheptadecanoyl-CDPdiacylglycerol-serine O-phosphatidyltransferase, EC 2.7.8.8
   CDP-1,2-dianteisoheptadecanoylglycerol (14-methyl-hexadecanoyl, anteiso-C17) + L-serine -> CMP + H+ + Phosphatidylserine (14-methyl-hexadecanoyl, anteiso-C17)  (cytoplasm)
   Genes: 537011.5.peg.4071 or 537011.5.peg.607
   MetaNetX MNXR28684

76. anteisoheptadecanoyl-phosphatidylserine decarboxylase, EC 4.1.1.65
   H+ + Phosphatidylserine (14-methyl-hexadecanoyl, anteiso-C17) -> CO2 + Phosphatidylethanolamine (14-methyl-hexadecanoyl, anteiso-C17)  (cytoplasm)
   Genes: 537011.5.peg.4070 or 537011.5.peg.608
   MetaNetX MNXR28690

77. CDP-diacylglycerol synthetase (n-C12:0), EC 2.7.7.41
   CTP + H+ + 1,2-didodecanoyl-sn-glycerol 3-phosphate -> CDP-1,2-didodecanoylglycerol + Diphosphate  (cytoplasm)
   Genes: 537011.5.peg.1557 or 537011.5.peg.3481
   MetaNetX MNXR68647

78. Phosphatidylglycerol synthase (n-C12:0), EC 2.7.8.5
   CDP-1,2-didodecanoylglycerol + Glycerol 3-phosphate -> CMP + H+ + Phosphatidylglycerophosphate (didodecanoyl, n-C12:0)  (cytoplasm)
   Genes: 537011.5.peg.3957 or 537011.5.peg.476
   MetaNetX MNXR69692

79. phosphatidylglycerol phosphate phosphatase (n-C14:0), EC 3.1.3.27
   H2O + Phosphatidylglycerophosphate (didodecanoyl, n-C12:0) -> Phosphatidylglycerol (didodecanoyl, n-C12:0) + phosphate  (cytoplasm)
   Genes: 537011.5.peg.3958 or 537011.5.peg.4541 or 537011.5.peg.477
   MetaNetX MNXR69680

80. Phosphatidylserine syntase (n-C12:0), EC 2.7.8.8
   CDP-1,2-didodecanoylglycerol + L-serine -> CMP + H+ + phosphatidylserine (didodecanoyl, n-C12:0)  (cytoplasm)
   Genes: 537011.5.peg.4071 or 537011.5.peg.607
   MetaNetX MNXR69812

81. Phosphatidylserine decarboxylase (n-C12:0), EC 4.1.1.65
   H+ + phosphatidylserine (didodecanoyl, n-C12:0) -> CO2 + phosphatidylethanolamine (didodecanoyl, n-C12:0)  (cytoplasm)
   Genes: 537011.5.peg.4070 or 537011.5.peg.608
   MetaNetX MNXR84034

82. 1-tetradecanoyl-sn-glycerol 3-phosphate O-acyltransferase (n-C14:0), EC 2.3.1.51
   1-tetradecanoyl-sn-glycerol 3-phosphate + Myristoyl-ACP (n-C14:0ACP) -> acyl carrier protein + 1,2-ditetradecanoyl-sn-glycerol 3-phosphate  (cytoplasm)
   Genes: 537011.5.peg.3574 or 537011.5.peg.75
   MetaNetX MNXR81582

83. 1-tetradec-7-enoyl-sn-glycerol 3-phosphate O-acyltransferase (n-C14:1), EC 2.3.1.51
   1-tetradec-7-enoyl-sn-glycerol 3-phosphate + cis-tetradec-7-enoyl-[acyl-carrier protein] (n-C14:1) -> acyl carrier protein + 1,2-ditetradec-7-enoyl-sn-glycerol 3-phosphate  (cytoplasm)
   Genes: 537011.5.peg.3574 or 537011.5.peg.75
   MetaNetX MNXR68313

84. CDP-diacylglycerol synthetase (n-C14:1), EC 2.7.7.41
   CTP + H+ + 1,2-ditetradec-7-enoyl-sn-glycerol 3-phosphate -> CDP-1,2-ditetradec-7-enoylglycerol + Diphosphate  (cytoplasm)
   Genes: 537011.5.peg.1557 or 537011.5.peg.3481
   MetaNetX MNXR68649

85. Phosphatidylglycerol synthase (n-C14:1), EC 2.7.8.5
   CDP-1,2-ditetradec-7-enoylglycerol + Glycerol 3-phosphate -> CMP + H+ + Phosphatidylglycerophosphate (ditetradec-7-enoyl, n-C14:1)  (cytoplasm)
   Genes: 537011.5.peg.3957 or 537011.5.peg.476
   MetaNetX MNXR69694

86. phosphatidylglycerol phosphate phosphatase (n-C14:1), EC 3.1.3.27
   H2O + Phosphatidylglycerophosphate (ditetradec-7-enoyl, n-C14:1) -> Phosphatidylglycerol (ditetradec-7-enoyl, n-C14:1) + phosphate  (cytoplasm)
   Genes: 537011.5.peg.3958 or 537011.5.peg.4541 or 537011.5.peg.477
   MetaNetX MNXR94244

87. Phosphatidylserine syntase (n-C14:1), EC 2.7.8.8
   CDP-1,2-ditetradec-7-enoylglycerol + L-serine -> CMP + H+ + phosphatidylserine (ditetradec-7-enoyl, n-C14:1)  (cytoplasm)
   Genes: 537011.5.peg.4071 or 537011.5.peg.607
   MetaNetX MNXR69814

88. Phosphatidylserine decarboxylase (n-C14:1), EC 4.1.1.65
   H+ + phosphatidylserine (ditetradec-7-enoyl, n-C14:1) -> CO2 + phosphatidylethanolamine (ditetradec-7-enoyl, n-C14:1)  (cytoplasm)
   Genes: 537011.5.peg.4070 or 537011.5.peg.608
   MetaNetX MNXR94266

89. 1-hexadecanoyl-sn-glycerol 3-phosphate O-acyltransferase (n-C16:0), EC 2.3.1.51
   1-hexadecanoyl-sn-glycerol 3-phosphate + Palmitoyl-ACP (n-C16:0ACP) -> acyl carrier protein + 1,2-dihexadecanoyl-sn-glycerol 3-phosphate  (cytoplasm)
   Genes: 537011.5.peg.3574 or 537011.5.peg.75
   MetaNetX MNXR81583

90. 1-hexadec-7-enoyl-sn-glycerol 3-phosphate O-acyltransferase (n-C16:1), EC 2.3.1.51
   1-hexadec-9-enoyl-sn-glycerol 3-phosphate + cis-hexadec-9-enoyl-[acyl-carrier protein] (n-C16:1) -> acyl carrier protein + 1,2-dihexadec-9-enoyl-sn-glycerol 3-phosphate  (cytoplasm)
   Genes: 537011.5.peg.3574 or 537011.5.peg.75
   MetaNetX MNXR81585

91. CDP-diacylglycerol synthetase (n-C16:1), EC 2.7.7.41
   CTP + H+ + 1,2-dihexadec-9-enoyl-sn-glycerol 3-phosphate -> CDP-1,2-dihexadec-9-enoylglycerol + Diphosphate  (cytoplasm)
   Genes: 537011.5.peg.1557 or 537011.5.peg.3481
   MetaNetX MNXR68652

92. Phosphatidylglycerol synthase (n-C16:1), EC 2.7.8.5
   CDP-1,2-dihexadec-9-enoylglycerol + Glycerol 3-phosphate -> CMP + H+ + Phosphatidylglycerophosphate (dihexadec-9-enoyl, n-C16:1)  (cytoplasm)
   Genes: 537011.5.peg.3957 or 537011.5.peg.476
   MetaNetX MNXR69697

93. phosphatidylglycerol phosphate phosphatase (n-C16:1), EC 3.1.3.27
   H2O + Phosphatidylglycerophosphate (dihexadec-9-enoyl, n-C16:1) -> Phosphatidylglycerol (dihexadec-9-enoyl, n-C16:1) + phosphate  (cytoplasm)
   Genes: 537011.5.peg.3958 or 537011.5.peg.4541 or 537011.5.peg.477
   MetaNetX MNXR69685

94. Phosphatidylserine syntase (n-C16:1), EC 2.7.8.8
   CDP-1,2-dihexadec-9-enoylglycerol + L-serine -> CMP + H+ + phosphatidylserine (dihexadec-9-enoyl, n-C16:1)  (cytoplasm)
   Genes: 537011.5.peg.4071 or 537011.5.peg.607
   MetaNetX MNXR69816

95. Phosphatidylserine decarboxylase (n-C16:1), EC 4.1.1.65
   H+ + phosphatidylserine (dihexadec-9-enoyl, n-C16:1) -> CO2 + phosphatidylethanolamine (dihexadec-9enoyl, n-C16:1)  (cytoplasm)
   Genes: 537011.5.peg.4070 or 537011.5.peg.608
   MetaNetX MNXR84036

96. 1-octadecanoyl-sn-glycerol 3-phosphate O-acyltransferase (n-C18:0), EC 2.3.1.51
   1-octadecanoyl-sn-glycerol 3-phosphate + Octadecanoyl-ACP (n-C18:0ACP) -> acyl carrier protein + 1,2-dioctadecanoyl-sn-glycerol 3-phosphate  (cytoplasm)
   Genes: 537011.5.peg.3574 or 537011.5.peg.75
   MetaNetX MNXR81586

97. 1-octadec-7-enoyl-sn-glycerol 3-phosphate O-acyltransferase (n-C18:1), EC 2.3.1.51
   1-octadec-11-enoyl-sn-glycerol 3-phosphate + cis-octadec-11-enoyl-[acyl-carrier protein] (n-C18:1) -> acyl carrier protein + 1,2-dioctadec-11-enoyl-sn-glycerol 3-phosphate  (cytoplasm)
   Genes: 537011.5.peg.3574 or 537011.5.peg.75
   MetaNetX MNXR81588

98. CDP-diacylglycerol synthetase (n-C18:1), EC 2.7.7.41
   CTP + H+ + 1,2-dioctadec-11-enoyl-sn-glycerol 3-phosphate -> CDP-1,2-dioctadec-11-enoylglycerol + Diphosphate  (cytoplasm)
   Genes: 537011.5.peg.1557 or 537011.5.peg.3481
   MetaNetX MNXR68654

99. Phosphatidylglycerol synthase (n-C18:1), EC 2.7.8.5
   CDP-1,2-dioctadec-11-enoylglycerol + Glycerol 3-phosphate -> CMP + H+ + Phosphatidylglycerophosphate (dioctadec-11-enoyl, n-C18:1)  (cytoplasm)
   Genes: 537011.5.peg.3957 or 537011.5.peg.476
   MetaNetX MNXR69699

100. phosphatidylglycerol phosphate phosphatase (n-C18:1), EC 3.1.3.27
   H2O + Phosphatidylglycerophosphate (dioctadec-11-enoyl, n-C18:1) -> Phosphatidylglycerol (dioctadec-11-enoyl, n-C18:1) + phosphate  (cytoplasm)
   Genes: 537011.5.peg.3958 or 537011.5.peg.4541 or 537011.5.peg.477
   MetaNetX MNXR69687

101. Phosphatidylserine syntase (n-C18:1), EC 2.7.8.8
   CDP-1,2-dioctadec-11-enoylglycerol + L-serine -> CMP + H+ + phosphatidylserine (dioctadec-11-enoyl, n-C18:1)  (cytoplasm)
   Genes: 537011.5.peg.4071 or 537011.5.peg.607
   MetaNetX MNXR69818

102. Phosphatidylserine decarboxylase (n-C18:1), EC 4.1.1.65
   H+ + phosphatidylserine (dioctadec-11-enoyl, n-C18:1) -> CO2 + phosphatidylethanolamine (dioctadec-11-enoyl, n-C18:1)  (cytoplasm)
   Genes: 537011.5.peg.4070 or 537011.5.peg.608
   MetaNetX MNXR69807

103. Glycerol-3-Phosphate Dehydrogenase (NAD), EC 1.1.1.94
   Glycerol 3-phosphate + NAD+ <-> Dihydroxyacetone phosphate + H+ + NADH  (cytoplasm)
   Genes: 537011.5.peg.3540 or 537011.5.peg.41
   MetaNetX MNXR2438

104. Alkaline Phosphatase, EC 3.1.3.1
   Dihydroxyacetone phosphate + H2O -> glycerone + phosphate  (cytoplasm)
   Genes: 537011.5.peg.5254 or 537011.5.peg.959
   MetaNetX MNXR662

105. glycerol-3-phosphate dehydrogenase (NADP), EC 1.1.1.94
   Glycerol 3-phosphate + NADP+ -> Dihydroxyacetone phosphate + H+ + NADPH  (cytoplasm)
   Genes: 537011.5.peg.3540 or 537011.5.peg.41
   Rhea 11099; KEGG R00844; MetaNetX MNXR99877

Genes: 537011.5.peg.1351, 537011.5.peg.3692, 537011.5.peg.3574, 537011.5.peg.75, 537011.5.peg.5254, 537011.5.peg.959, 537011.5.peg.1098, 537011.5.peg.1497, 537011.5.peg.2833, 537011.5.peg.3420, 537011.5.peg.1557, 537011.5.peg.3481, 537011.5.peg.3540, 537011.5.peg.41, 537011.5.peg.3958, 537011.5.peg.4541, 537011.5.peg.477, 537011.5.peg.3957, 537011.5.peg.476, 537011.5.peg.4070, 537011.5.peg.608, 537011.5.peg.4071, 537011.5.peg.607

Subsystem: Glycerophospholipid metabolism